Pentose phosphate pathway in Natronomonas moolapensis 8.8.11

Class: Carbohydrate degradation. Proteins placed by automatic annotation (unreviewed entries).

Sub-pathway: D-ribose 5-phosphate from D-ribulose 5-phosphate (non-oxidative stage)
Step 1 of 1: ribose-5-phosphate isomerase (EC 5.3.1.6). Genes: rpiA (Nmlp_1011, M1XYN2)
  aldehydo-D-ribose 5-phosphate = D-ribulose 5-phosphate [RHEA:14657]

Sub-pathway: D-ribulose 5-phosphate from D-glucose 6-phosphate (oxidative stage)
Step 1 of 3: glucose-6-phosphate dehydrogenase [NAD(P)(+)] (EC 1.1.1.363). Genes: azf (Nmlp_1075, M1XK54)
  D-glucose 6-phosphate + NAD(+) = 6-phospho-D-glucono-1,5-lactone + NADH + H(+) [RHEA:38215]

Not placed at a step:
Member: phosphogluconate dehydrogenase (NAD(+)-dependent, decarboxylating) (EC 1.1.1.343). Genes: gndA (Nmlp_1412, M1XKB9)
  6-phospho-D-gluconate + NAD(+) = D-ribulose 5-phosphate + CO2 + NADH [RHEA:33023]
